# Biosynthesis of unsaturated fatty acids - Pan paniscus (bonobo)
KEGG pathway pps01040
Organism: Pan paniscus (bonobo) (Eukaryotes > Animals > Mammals > Primates)
The steps and any description are KEGG's general ones. This genome's genes are matched to them by orthology.
Class: Metabolism > Lipid metabolism

beta-Oxidation, peroxisome, VLCFA (module M00861, complete in this genome):
(1) (6Z,9Z,12Z,15Z,18Z,21Z)-Tetracosahexaenoyl-CoA => (2E,6Z,9Z,12Z,15Z,18Z,21Z)-Tetracosaheptaenoyl-CoA. (6Z,9Z,12Z,15Z,18Z,21Z)-Tetracosahexaenoyl-CoA + Oxygen <=> (2E,6Z,9Z,12Z,15Z,18Z,21Z)-Tetracosaheptaenoyl-CoA + Hydrogen peroxide (R07934, EC 1.3.3.6). Catalysed by acyl-CoA oxidase: ACOX3 (100973171), ACOX1 (100984758).
(2) (2E,6Z,9Z,12Z,15Z,18Z,21Z)-Tetracosaheptaenoyl-CoA => (3R,6Z,9Z,12Z,15Z,18Z,21Z)-3-Hydroxytetracosahexaenoyl-CoA. (3R,6Z,9Z,12Z,15Z,18Z,21Z)-3-Hydroxytetracosahexaenoyl-CoA <=> (2E,6Z,9Z,12Z,15Z,18Z,21Z)-Tetracosaheptaenoyl-CoA + H2O (R07935, EC 4.2.1.119). Catalysed by (3R)-3-hydroxyacyl-CoA dehydrogenase / 3a,7a,12a-trihydroxy-5b-cholest-24-enoyl-CoA hydratase / enoyl-CoA hydratase 2: HSD17B4 (100981028).
(3) (3R,6Z,9Z,12Z,15Z,18Z,21Z)-3-Hydroxytetracosahexaenoyl-CoA => (6Z,9Z,12Z,15Z,18Z,21Z)-3-Oxotetracosahexaenoyl-CoA. (3R,6Z,9Z,12Z,15Z,18Z,21Z)-3-Hydroxytetracosahexaenoyl-CoA + NAD+ <=> (6Z,9Z,12Z,15Z,18Z,21Z)-3-Oxotetracosahexaenoyl-CoA + NADH + H+ (R07936, EC 1.1.1.-). Catalysed by (3R)-3-hydroxyacyl-CoA dehydrogenase / 3a,7a,12a-trihydroxy-5b-cholest-24-enoyl-CoA hydratase / enoyl-CoA hydratase 2: HSD17B4.
(4) (6Z,9Z,12Z,15Z,18Z,21Z)-3-Oxotetracosahexaenoyl-CoA => (4Z,7Z,10Z,13Z,16Z,19Z)-Docosahexaenoyl-CoA. (4Z,7Z,10Z,13Z,16Z,19Z)-Docosahexaenoyl-CoA + Acetyl-CoA <=> CoA + (6Z,9Z,12Z,15Z,18Z,21Z)-3-Oxotetracosahexaenoyl-CoA (R07937, EC 2.3.1.16, 2.3.1.176). Catalysed by acetyl-CoA acyltransferase 1: ACAA1 (100994212); sterol carrier protein 2: SCP2 (100986541).
(5) New starting compound: (6Z,9Z,12Z,15Z,18Z)-Tetracosapentaenoyl-CoA => (2E,6Z,9Z,12Z,15Z,18Z)-Tetracosahexaenoyl-CoA. (6Z,9Z,12Z,15Z,18Z)-Tetracosapentaenoyl-CoA + Oxygen <=> (2E,6Z,9Z,12Z,15Z,18Z)-Tetracosahexaenoyl-CoA + Hydrogen peroxide (R07950, EC 1.3.3.6). Catalysed by acyl-CoA oxidase: ACOX3, ACOX1.
(6) (2E,6Z,9Z,12Z,15Z,18Z)-Tetracosahexaenoyl-CoA => (3R,6Z,9Z,12Z,15Z,18Z)-3-Hydroxytetracosapentaenoyl-CoA. (3R,6Z,9Z,12Z,15Z,18Z)-3-Hydroxytetracosapentaenoyl-CoA <=> (2E,6Z,9Z,12Z,15Z,18Z)-Tetracosahexaenoyl-CoA + H2O (R07951, EC 4.2.1.119). Catalysed by (3R)-3-hydroxyacyl-CoA dehydrogenase / 3a,7a,12a-trihydroxy-5b-cholest-24-enoyl-CoA hydratase / enoyl-CoA hydratase 2: HSD17B4.
(7) (3R,6Z,9Z,12Z,15Z,18Z)-3-Hydroxytetracosapentaenoyl-CoA => (6Z,9Z,12Z,15Z,18Z)-3-Oxotetracosapentaenoyl-CoA. (3R,6Z,9Z,12Z,15Z,18Z)-3-Hydroxytetracosapentaenoyl-CoA + NAD+ <=> (6Z,9Z,12Z,15Z,18Z)-3-Oxotetracosapentaenoyl-CoA + NADH + H+ (R07952, EC 1.1.1.-). Catalysed by (3R)-3-hydroxyacyl-CoA dehydrogenase / 3a,7a,12a-trihydroxy-5b-cholest-24-enoyl-CoA hydratase / enoyl-CoA hydratase 2: HSD17B4.
(8) (6Z,9Z,12Z,15Z,18Z)-3-Oxotetracosapentaenoyl-CoA => (4Z,7Z,10Z,13Z,16Z)-Docosapentaenoyl-CoA. (4Z,7Z,10Z,13Z,16Z)-Docosapentaenoyl-CoA + Acetyl-CoA <=> CoA + (6Z,9Z,12Z,15Z,18Z)-3-Oxotetracosapentaenoyl-CoA (R07953, EC 2.3.1.16, 2.3.1.176). Catalysed by acetyl-CoA acyltransferase 1: ACAA1; sterol carrier protein 2: SCP2.

Further reactions:
- (4Z,7Z,10Z,13Z,16Z,19Z)-Docosahexaenoyl-CoA => (4Z,7Z,10Z,13Z,16Z,19Z)-Docosahexaenoic acid. (4Z,7Z,10Z,13Z,16Z,19Z)-Docosahexaenoyl-CoA + H2O <=> CoA + (4Z,7Z,10Z,13Z,16Z,19Z)-Docosahexaenoic acid (R08180, EC 3.1.2.2). Catalysed by acyl-coenzyme A thioesterase 1/2/4: ACOT2 (100971608), ACOT4 (100973111).
- Palmitoyl-CoA => Hexadecanoic acid. Palmitoyl-CoA + H2O <=> CoA + Hexadecanoic acid (R01274, EC 3.1.2.2). Catalysed by acyl-coenzyme A thioesterase 1/2/4: ACOT2, ACOT4; acyl-coenzyme A thioesterase 7: ACOT7 (100977829), 100978366.
- Palmitoyl-CoA => 3-Oxostearoyl-CoA + CO2 + CoA. Malonyl-CoA + Palmitoyl-CoA <=> 3-Oxostearoyl-CoA + CoA + CO2 (R07758, EC 2.3.1.199). Catalysed by elongation of very long chain fatty acids protein 6: ELOVL6 (100976431).
- 3-Oxostearoyl-CoA + NADPH + H+ => NADP+ + 3-Hydroxyoctadecanoyl-CoA. 3-Oxostearoyl-CoA + NADPH + H+ <=> 3-Hydroxyoctadecanoyl-CoA + NADP+ (R07759, EC 1.1.1.330). Catalysed by 17beta-estradiol 17-dehydrogenase / very-long-chain 3-oxoacyl-CoA reductase: HSD17B12 (100971612).
- 3-Hydroxyoctadecanoyl-CoA => (2E)-Octadecenoyl-CoA. 3-Hydroxyoctadecanoyl-CoA <=> (2E)-Octadecenoyl-CoA + H2O (R07760, EC 4.2.1.134). Catalysed by very-long-chain (3R)-3-hydroxyacyl-CoA dehydratase: HACD1 (100970660), HACD2 (100979084), HACD3 (100986064), HACD4 (100995506).
- NADPH + H+ + (2E)-Octadecenoyl-CoA => Stearoyl-CoA. (2E)-Octadecenoyl-CoA + NADPH + H+ <=> Stearoyl-CoA + NADP+ (R07761, EC 1.3.1.93). Catalysed by very-long-chain enoyl-CoA reductase: TECR (100971383).
- Stearoyl-CoA => Oleoyl-CoA. Stearoyl-CoA + 2 Ferrocytochrome b5 + Oxygen + 2 H+ <=> Oleoyl-CoA + 2 Ferricytochrome b5 + 2 H2O (R02222, EC 1.14.19.1). Catalysed by stearoyl-CoA desaturase (Delta-9 desaturase): SCD (100968188), SCD5 (100971802).
- Oleoyl-CoA => (9Z)-Octadecenoic acid. Oleoyl-CoA + H2O <=> CoA + (9Z)-Octadecenoic acid (R08176, EC 3.1.2.2). Catalysed by acyl-coenzyme A thioesterase 1/2/4: ACOT2, ACOT4; acyl-coenzyme A thioesterase 7: ACOT7, 100978366.
- Linoleoyl-CoA => gamma-Linolenoyl-CoA. Linoleoyl-CoA + 2 Ferrocytochrome b5 + Oxygen + 2 H+ <=> gamma-Linolenoyl-CoA + 2 Ferricytochrome b5 + 2 H2O (R03814, EC 1.14.19.3). Catalysed by acyl-CoA 6-desaturase (Delta-6 desaturase): FADS2 (100980611).
- gamma-Linolenoyl-CoA => (6Z,9Z,12Z)-Octadecatrienoic acid. gamma-Linolenoyl-CoA + H2O <=> CoA + (6Z,9Z,12Z)-Octadecatrienoic acid (R08181, EC 3.1.2.2). Catalysed by acyl-coenzyme A thioesterase 1/2/4: ACOT2, ACOT4; acyl-coenzyme A thioesterase 7: ACOT7, 100978366.
- Linoleoyl-CoA => Linoleate. Linoleoyl-CoA + H2O <=> CoA + Linoleate (R08177, EC 3.1.2.2). Catalysed by acyl-coenzyme A thioesterase 1/2/4: ACOT2, ACOT4; acyl-coenzyme A thioesterase 7: ACOT7, 100978366.
- (9Z,12Z,15Z)-Octadecatrienoyl-CoA => (6Z,9Z,12Z,15Z)-Octadecatetraenoyl-CoA. (9Z,12Z,15Z)-Octadecatrienoyl-CoA + 2 Ferrocytochrome b5 + Oxygen + 2 H+ <=> (6Z,9Z,12Z,15Z)-Octadecatetraenoyl-CoA + 2 Ferricytochrome b5 + 2 H2O (R07933, EC 1.14.19.3). Catalysed by acyl-CoA 6-desaturase (Delta-6 desaturase): FADS2.
- (9Z,12Z,15Z)-Octadecatrienoyl-CoA => (9Z,12Z,15Z)-Octadecatrienoic acid. (9Z,12Z,15Z)-Octadecatrienoyl-CoA + H2O <=> CoA + (9Z,12Z,15Z)-Octadecatrienoic acid (R08178, EC 3.1.2.2). Catalysed by acyl-coenzyme A thioesterase 1/2/4: ACOT2, ACOT4; acyl-coenzyme A thioesterase 7: ACOT7, 100978366.
- Oleoyl-CoA => (6Z,9Z)-Octadecadienoyl-CoA. Oleoyl-CoA + 2 Ferrocytochrome b5 + Oxygen + 2 H+ <=> (6Z,9Z)-Octadecadienoyl-CoA + 2 Ferricytochrome b5 + 2 H2O (R12167, EC 1.14.19.3). Catalysed by acyl-CoA 6-desaturase (Delta-6 desaturase): FADS2.
- Stearoyl-CoA => Octadecanoic acid. Stearoyl-CoA + H2O <=> CoA + Octadecanoic acid (R08174, EC 3.1.2.2). Catalysed by acyl-coenzyme A thioesterase 1/2/4: ACOT2, ACOT4; acyl-coenzyme A thioesterase 7: ACOT7, 100978366.
- Eicosanoyl-CoA => Icosanoic acid. Eicosanoyl-CoA + H2O <=> CoA + Icosanoic acid (R08175, EC 3.1.2.2). Catalysed by acyl-coenzyme A thioesterase 1/2/4: ACOT2, ACOT4.
- (9Z,12Z,15Z,18Z,21Z)-Tetracosapentaenoyl-CoA => (6Z,9Z,12Z,15Z,18Z,21Z)-Tetracosahexaenoyl-CoA. (9Z,12Z,15Z,18Z,21Z)-Tetracosapentaenoyl-CoA + 2 Ferrocytochrome b5 + Oxygen + 2 H+ <=> (6Z,9Z,12Z,15Z,18Z,21Z)-Tetracosahexaenoyl-CoA + 2 Ferricytochrome b5 + 2 H2O (R11110, EC 1.14.19.3). Catalysed by acyl-CoA 6-desaturase (Delta-6 desaturase): FADS2.
- (9Z,12Z,15Z,18Z)-Tetracosatetraenoyl-CoA => (6Z,9Z,12Z,15Z,18Z)-Tetracosapentaenoyl-CoA. (9Z,12Z,15Z,18Z)-Tetracosatetraenoyl-CoA + 2 Ferrocytochrome b5 + Oxygen + 2 H+ <=> (6Z,9Z,12Z,15Z,18Z)-Tetracosapentaenoyl-CoA + 2 Ferricytochrome b5 + 2 H2O (R11111, EC 1.14.19.3). Catalysed by acyl-CoA 6-desaturase (Delta-6 desaturase): FADS2.
- Icosenoyl-CoA => (8Z,11Z)-Icosadienoyl-CoA. Icosenoyl-CoA + 2 Ferrocytochrome b5 + Oxygen + 2 H+ <=> (8Z,11Z)-Icosadienoyl-CoA + 2 Ferricytochrome b5 + 2 H2O (R12168, EC 1.14.19.3). Catalysed by acyl-CoA 6-desaturase (Delta-6 desaturase): FADS2.
- (8Z,11Z)-Icosadienoyl-CoA => (5Z,8Z,11Z)-Icosatrienoyl-CoA. (8Z,11Z)-Icosadienoyl-CoA + 2 Ferrocytochrome b5 + Oxygen + 2 H+ <=> (5Z,8Z,11Z)-Icosatrienoyl-CoA + 2 Ferricytochrome b5 + 2 H2O (R12169, EC 1.14.19.44). Catalysed by acyl-CoA (8-3)-desaturase (Delta-5 desaturase): FADS1 (100981162).
- (11Z,14Z,17Z)-Icosatrienoyl-CoA => (8Z,11Z,14Z,17Z)-Icosatetraenoyl-CoA. (11Z,14Z,17Z)-Icosatrienoyl-CoA + 2 Ferrocytochrome b5 + Oxygen + 2 H+ <=> (8Z,11Z,14Z,17Z)-Icosatetraenoyl-CoA + 2 Ferricytochrome b5 + 2 H2O (R12170, EC 1.14.19.3). Catalysed by acyl-CoA 6-desaturase (Delta-6 desaturase): FADS2.
- (8Z,11Z,14Z,17Z)-Icosatetraenoyl-CoA => (5Z,8Z,11Z,14Z,17Z)-Icosapentaenoyl-CoA. (8Z,11Z,14Z,17Z)-Icosatetraenoyl-CoA + 2 Ferrocytochrome b5 + Oxygen + 2 H+ <=> (5Z,8Z,11Z,14Z,17Z)-Icosapentaenoyl-CoA + 2 Ferricytochrome b5 + 2 H2O (R11060, EC 1.14.19.44). Catalysed by acyl-CoA (8-3)-desaturase (Delta-5 desaturase): FADS1.
- (5Z,8Z,11Z,14Z,17Z)-Icosapentaenoyl-CoA => (5Z,8Z,11Z,14Z,17Z)-Icosapentaenoic acid. (5Z,8Z,11Z,14Z,17Z)-Icosapentaenoyl-CoA + H2O <=> CoA + (5Z,8Z,11Z,14Z,17Z)-Icosapentaenoic acid (R08179, EC 3.1.2.2). Catalysed by acyl-coenzyme A thioesterase 1/2/4: ACOT2, ACOT4.
- (11Z,14Z)-Icosadienoyl-CoA => 8,11,14-Eicosatrienoyl-CoA. (11Z,14Z)-Icosadienoyl-CoA + 2 Ferrocytochrome b5 + Oxygen + 2 H+ <=> 8,11,14-Eicosatrienoyl-CoA + 2 Ferricytochrome b5 + 2 H2O (R12171, EC 1.14.19.3). Catalysed by acyl-CoA 6-desaturase (Delta-6 desaturase): FADS2.
- 8,11,14-Eicosatrienoyl-CoA => Dihomo-gamma-linolenate. 8,11,14-Eicosatrienoyl-CoA + H2O <=> CoA + Dihomo-gamma-linolenate (R08182, EC 3.1.2.2). Catalysed by acyl-coenzyme A thioesterase 1/2/4: ACOT2, ACOT4.
- 8,11,14-Eicosatrienoyl-CoA => Arachidonyl-CoA. 8,11,14-Eicosatrienoyl-CoA + 2 Ferrocytochrome b5 + Oxygen + 2 H+ <=> Arachidonyl-CoA + 2 Ferricytochrome b5 + 2 H2O (R11059, EC 1.14.19.44). Catalysed by acyl-CoA (8-3)-desaturase (Delta-5 desaturase): FADS1.
- Arachidonyl-CoA => Arachidonate. Arachidonyl-CoA + H2O <=> CoA + Arachidonate (R08183, EC 3.1.2.2). Catalysed by acyl-coenzyme A thioesterase 1/2/4: ACOT2, ACOT4.
- Palmitoyl-CoA => Sapienoyl-CoA. Palmitoyl-CoA + 2 Ferrocytochrome b5 + Oxygen + 2 H+ <=> Sapienoyl-CoA + 2 Ferricytochrome b5 + 2 H2O (R12172, EC 1.14.19.3). Catalysed by acyl-CoA 6-desaturase (Delta-6 desaturase): FADS2.
- Palmitoyl-CoA => Palmitoleoyl-CoA. Palmitoyl-CoA + 2 Ferrocytochrome b5 + Oxygen + 2 H+ <=> Palmitoleoyl-CoA + 2 Ferricytochrome b5 + 2 H2O (R12173, EC 1.14.19.1). Catalysed by stearoyl-CoA desaturase (Delta-9 desaturase): SCD, SCD5.

Other genes on the map:
- BAAT (100992429): bile acid-CoA:amino acid N-acyltransferase isoform X1 [K00659; EC 2.3.1.65, 3.1.2.27, 3.1.2.2]
- ELOVL2 (100979903): very long chain fatty acid elongase 2 isoform X1 [K10205; EC 2.3.1.199]
- ELOVL5 (100995722): very long chain fatty acid elongase 5 isoform X2 [K10244; EC 2.3.1.199]
- ELOVL1 (100986082): very long chain fatty acid elongase 1 isoform X1 [K10247; EC 2.3.1.199]
- ELOVL3 (100984036): very long chain fatty acid elongase 3 [K10248; EC 2.3.1.199]
- ELOVL4 (100968249): very long chain fatty acid elongase 4 [K10249; EC 2.3.1.199]
- ELOVL7 (100973834): very long chain fatty acid elongase 7 isoform X1 [K10250; EC 2.3.1.199]

Modules complete in this genome:
- Fatty acid elongation in endoplasmic reticulum (M00415)
- beta-Oxidation, peroxisome, VLCFA (M00861)
